Streptomycin biosynthesis - Parasphingorhabdus halotolerans
KEGG pathway phao00521
Organism: Parasphingorhabdus halotolerans (Prokaryotes > Bacteria > Alphaproteobacteria > Parasphingorhabdus)
Projected from a reference pathway through KEGG orthologs, so not all of it need apply to this organism.
Class: Metabolism > Biosynthesis of other secondary metabolites

Reactions
  1D-myo-Inositol 3-phosphate => myo-Inositol. 1D-myo-Inositol 3-phosphate + H2O <=> myo-Inositol + Orthophosphate (R01187, EC 3.1.3.25). Catalysed by myo-inositol-1(or 4)-monophosphatase: HF685_01105, HF685_04915.
  myo-Inositol => 2,4,6/3,5-Pentahydroxycyclohexanone. myo-Inositol + NAD+ <=> 2,4,6/3,5-Pentahydroxycyclohexanone + NADH + H+ (R01183, EC 1.1.1.18). Catalysed by myo-inositol 2-dehydrogenase / D-chiro-inositol 1-dehydrogenase: HF685_13815.
  D-Glucose => D-Glucose 6-phosphate. ATP + D-Glucose <=> ADP + D-Glucose 6-phosphate (R00299, EC 2.7.1.2). Catalysed by glucokinase: glk (HF685_15390).
